KBase model GCF_000204415.1: Fatty acid biosynthesis
Organism: Methanothrix soehngenii GP6
14 reactions and 3 genes.
The model file names no subsystems; reactions are grouped by the subsystem or pathway that their identifiers have in BiGG, VMH, KEGG or MetaCyc, so a group may be only a fragment of its pathway.

reaction | equation | compartment | EC | gene rule | PMID
(3R)-3-Hydroxypalmitoyl-[acyl-carrier-protein]:NADP+ oxidoreductase | NADP + R-3-hydroxypalmitoyl-acyl-carrierprotein- <-> NADPH + 3-oxohexadecanoyl-acp | cytosol | 1.1.1.100, 2.3.1.85, 2.3.1.86 | MCON_RS02240 and MCON_RS12750 | -
(3R)-3-Hydroxydodecanoyl-[acyl-carrier-protein]:NADP+ oxidoreductase | NADP + D-3-Hydroxydodecanoyl-[acp] <-> NADPH + 3-oxododecanoyl-acp | cytosol | 1.1.1.100, 2.3.1.85, 2.3.1.86 | MCON_RS12750 and MCON_RS02240 | -
(3R)-3-Hydroxydecanoyl-[acyl-carrier-protein]:NADP+ oxidoreductase | NADP + (R)-3-Hydroxydecanoyl-[acyl-carrier protein] <-> NADPH + H+ + 3-oxodecanoyl-acp | cytosol | 1.1.1.100, 2.3.1.85, 2.3.1.86 | MCON_RS12750 and MCON_RS02240 | -
(3R)-3-Hydroxyhexanoyl-[acyl-carrier-protein]:NADP+ oxidoreductase | NADP + D-3-Hydroxyhexanoyl-[acp] <-> NADPH + 3-Oxohexanoyl-[acp] | cytosol | 1.1.1.100, 2.3.1.85, 2.3.1.86 | MCON_RS02240 and MCON_RS12750 | -
fatty-acid--CoA ligase (hexadecenoate), peroxisomal | ATP + CoA + hexadecenoate -> PPi + AMP + Hexadecenoyl-CoA | cytosol | - | MCON_RS14205 | -
(3R)-3-Hydroxybutanoyl-[acyl-carrier protein]:NADP+ oxidoreductase | NADP + (R)-3-Hydroxybutanoyl-[acyl-carrier protein] <-> NADPH + Acetoacetyl-ACP | cytosol | 1.1.1.100, 2.3.1.85, 2.3.1.86 | MCON_RS12750 and MCON_RS02240 | -
FabH | CoA + CO2 + Acetoacetyl-ACP -> Acetyl-CoA + Malonyl-acyl-carrierprotein- | cytosol | 2.3.1.180 | - | -
Palmitate:CoA ligase (AMP-forming) | ATP + CoA + Palmitate -> PPi + AMP + H+ + Palmitoyl-CoA | cytosol | 6.2.1.3 | MCON_RS14205 | -
(3R)-3-Hydroxytetradecanoyl-[acyl-carrier-protein]:NADP+ oxidoreductase | NADP + HMA <-> NADPH + 3-oxotetradecanoyl-acp | cytosol | 1.1.1.100, 2.3.1.85, 2.3.1.86 | MCON_RS02240 and MCON_RS12750 | -
(3R)-3-Hydroxyoctanoyl-[acyl-carrier-protein]:NADP+ oxidoreductase | NADP + (R)-3-Hydroxyoctanoyl-[acyl-carrier protein] <-> NADPH + H+ + 3-oxooctanoyl-acp | cytosol | 1.1.1.100, 2.3.1.85, 2.3.1.86 | MCON_RS12750 and MCON_RS02240 | -
fatty-acid--CoA ligase (tetradecenoate), peroxisomal | PPi + AMP + Tetradecenoyl-CoA -> ATP + CoA + tetradecenoate | cytosol | - | - | -
fatty-acyl-ACP synthase (n-C14:0ACP), mitochondrial | H2O + 2 NADP + CO2 + Myristoyl-ACP + ACP -> 2 NADPH + 2 H+ + Dodecanoyl-ACP + Malonyl-acyl-carrierprotein- | cytosol | - | - | -
fatty-acyl-ACP hydrolase | ocdca + ACP -> H2O + Octadecanoyl-ACP | cytosol | 3.1.2.14 | - | -
Myristicoyl-CoA desaturase (n-C14:0CoA -> n-C14:1CoA) | 2 H2O + NADP + Tetradecenoyl-CoA -> NADPH + O2 + 2 H+ + Myristoyl-CoA | cytosol | - | - | -

Genes: MCON_RS02240, MCON_RS12750, MCON_RS14205